# Valine, leucine and isoleucine degradation - Nosocomiicoccus massiliensis
KEGG pathway nmy00280
Organism: Nosocomiicoccus massiliensis (Prokaryotes > Bacteria > Bacilli > Nosocomiicoccus)
Genes are placed on KEGG's reference pathway by orthology. The organism may not use every step.
Class: Metabolism > Amino acid metabolism

[Reactions]
4-Methyl-2-oxopentanoate + Thiamin diphosphate => 3-Methyl-1-hydroxybutyl-ThPP. 4-Methyl-2-oxopentanoate + Thiamin diphosphate <=> 3-Methyl-1-hydroxybutyl-ThPP + CO2 (R07601, EC 1.2.4.4). Catalysed by 2-oxoisovalerate dehydrogenase E1 component subunit alpha: CJ229_001795; 2-oxoisovalerate dehydrogenase E1 component subunit beta: CJ229_001800.
3-Methyl-1-hydroxybutyl-ThPP + Enzyme N6-(lipoyl)lysine <=> [Dihydrolipoyllysine-residue (2-methylpropanoyl)transferase] S-(3-methylbutanoyl)dihydrolipoyllysine + Thiamin diphosphate (R07602, EC 1.2.4.4). Catalysed by 2-oxoisovalerate dehydrogenase E1 component subunit alpha: CJ229_001795; 2-oxoisovalerate dehydrogenase E1 component subunit beta: CJ229_001800.
[Dihydrolipoyllysine-residue (2-methylpropanoyl)transferase] S-(3-methylbutanoyl)dihydrolipoyllysine => 3-Methylbutanoyl-CoA + Enzyme N6-(dihydrolipoyl)lysine. 3-Methylbutanoyl-CoA + Enzyme N6-(dihydrolipoyl)lysine <=> CoA + [Dihydrolipoyllysine-residue (2-methylpropanoyl)transferase] S-(3-methylbutanoyl)dihydrolipoyllysine (R04097, EC 2.3.1.168). Catalysed by 2-oxoisovalerate dehydrogenase E2 component (dihydrolipoyl transacylase): CJ229_001805.
Enzyme N6-(dihydrolipoyl)lysine => Enzyme N6-(lipoyl)lysine. Enzyme N6-(dihydrolipoyl)lysine + NAD+ <=> Enzyme N6-(lipoyl)lysine + NADH + H+ (R07618, EC 1.8.1.4). Catalysed by dihydrolipoyl dehydrogenase: lpdA (CJ229_000055), lpdA (CJ229_001790).
3-Methyl-2-oxobutanoic acid + Thiamin diphosphate => 2-Methyl-1-hydroxypropyl-ThPP. 3-Methyl-2-oxobutanoic acid + Thiamin diphosphate <=> 2-Methyl-1-hydroxypropyl-ThPP + CO2 (R07599, EC 1.2.4.4). Catalysed by 2-oxoisovalerate dehydrogenase E1 component subunit alpha: CJ229_001795; 2-oxoisovalerate dehydrogenase E1 component subunit beta: CJ229_001800.
2-Methyl-1-hydroxypropyl-ThPP + Enzyme N6-(lipoyl)lysine <=> [Dihydrolipoyllysine-residue (2-methylpropanoyl)transferase] S-(2-methylpropanoyl)dihydrolipoyllysine + Thiamin diphosphate (R07600, EC 1.2.4.4). Catalysed by 2-oxoisovalerate dehydrogenase E1 component subunit alpha: CJ229_001795; 2-oxoisovalerate dehydrogenase E1 component subunit beta: CJ229_001800.
(S)-3-Methyl-2-oxopentanoic acid + Thiamin diphosphate => 2-Methyl-1-hydroxybutyl-ThPP. (S)-3-Methyl-2-oxopentanoic acid + Thiamin diphosphate <=> 2-Methyl-1-hydroxybutyl-ThPP + CO2 (R07603, EC 1.2.4.4). Catalysed by 2-oxoisovalerate dehydrogenase E1 component subunit alpha: CJ229_001795; 2-oxoisovalerate dehydrogenase E1 component subunit beta: CJ229_001800.
Enzyme N6-(lipoyl)lysine + 2-Methyl-1-hydroxybutyl-ThPP => [Dihydrolipoyllysine-residue (2-methylpropanoyl)transferase] S-(2-methylbutanoyl)dihydrolipoyllysine + Thiamin diphosphate. 2-Methyl-1-hydroxybutyl-ThPP + Enzyme N6-(lipoyl)lysine <=> [Dihydrolipoyllysine-residue (2-methylpropanoyl)transferase] S-(2-methylbutanoyl)dihydrolipoyllysine + Thiamin diphosphate (R07604, EC 1.2.4.4). Catalysed by 2-oxoisovalerate dehydrogenase E1 component subunit alpha: CJ229_001795; 2-oxoisovalerate dehydrogenase E1 component subunit beta: CJ229_001800.
[Dihydrolipoyllysine-residue (2-methylpropanoyl)transferase] S-(2-methylbutanoyl)dihydrolipoyllysine => (S)-2-Methylbutanoyl-CoA + Enzyme N6-(dihydrolipoyl)lysine. (S)-2-Methylbutanoyl-CoA + Enzyme N6-(dihydrolipoyl)lysine <=> CoA + [Dihydrolipoyllysine-residue (2-methylpropanoyl)transferase] S-(2-methylbutanoyl)dihydrolipoyllysine (R03174, EC 2.3.1.168). Catalysed by 2-oxoisovalerate dehydrogenase E2 component (dihydrolipoyl transacylase): CJ229_001805.
[Dihydrolipoyllysine-residue (2-methylpropanoyl)transferase] S-(2-methylpropanoyl)dihydrolipoyllysine => 2-Methylpropanoyl-CoA + Enzyme N6-(dihydrolipoyl)lysine. 2-Methylpropanoyl-CoA + Enzyme N6-(dihydrolipoyl)lysine <=> CoA + [Dihydrolipoyllysine-residue (2-methylpropanoyl)transferase] S-(2-methylpropanoyl)dihydrolipoyllysine (R02662, EC 2.3.1.168). Catalysed by 2-oxoisovalerate dehydrogenase E2 component (dihydrolipoyl transacylase): CJ229_001805.
(S)-Methylmalonate semialdehyde => Methylmalonate. (S)-Methylmalonate semialdehyde + NAD+ + H2O <=> Methylmalonate + NADH + H+ (R03869, EC 1.2.1.3). Catalysed by aldehyde dehydrogenase (NAD+): CJ229_002700, CJ229_007200.
